One subsystem of Psychrobacter_glaciei_S2_bc02_testmultiplegenomes (TheMEMOLab/SalmonMicrobialGenomeAtlas_SMGA), a genome-scale metabolic model of Psychrobacter glaciei: 113 reactions and 149 genes.
The model file names no subsystems; reactions are grouped by the subsystem or pathway that their identifiers have in BiGG, VMH, KEGG or MetaCyc, so a group may be only a fragment of its pathway.

1. phosphate transporting ATPase, EC 3.6.3.27, 3.A.1.7.-, 7.3.2.1
   ATP [cytosol] + H2O [cytosol] + Phosphate [extracellular space] → H+ [cytosol] + ADP [cytosol] + 2 Phosphate [cytosol]
   Genes: Psychrobacter_glaciei_S2_bc02__testmultiplegenomes.RAST.CDS.2109 or Psychrobacter_glaciei_S2_bc02__testmultiplegenomes.RAST.CDS.2110 or Psychrobacter_glaciei_S2_bc02__testmultiplegenomes.RAST.CDS.2112 or Psychrobacter_glaciei_S2_bc02__testmultiplegenomes.RAST.CDS.2111

2. Heme transport via ABC system
   ATP [cytosol] + H2O [cytosol] + Protoheme [extracellular space] → H+ [cytosol] + ADP [cytosol] + Phosphate [cytosol] + Protoheme [cytosol]
   Genes: Psychrobacter_glaciei_S2_bc02__testmultiplegenomes.RAST.CDS.1497 or (Psychrobacter_glaciei_S2_bc02__testmultiplegenomes.RAST.CDS.1495 or Psychrobacter_glaciei_S2_bc02__testmultiplegenomes.RAST.CDS.1496) or Psychrobacter_glaciei_S2_bc02__testmultiplegenomes.RAST.CDS.1498 or Psychrobacter_glaciei_S2_bc02__testmultiplegenomes.RAST.CDS.1494

3. ATP phosphohydrolase polar amino acid importing, EC 3.6.3.21
   ATP [cytosol] + H2O [cytosol] + L-Aspartate [extracellular space] → H+ [cytosol] + ADP [cytosol] + Phosphate [cytosol] + L-Aspartate [cytosol]
   Genes: Psychrobacter_glaciei_S2_bc02__testmultiplegenomes.RAST.CDS.2473 or Psychrobacter_glaciei_S2_bc02__testmultiplegenomes.RAST.CDS.2471 or Psychrobacter_glaciei_S2_bc02__testmultiplegenomes.RAST.CDS.2472 or (Psychrobacter_glaciei_S2_bc02__testmultiplegenomes.RAST.CDS.2470 or Psychrobacter_glaciei_S2_bc02__testmultiplegenomes.RAST.CDS.2469)

4. TRANS RXNBWI 115637cemaizeexpL ASPARTATE
   L-Aspartate [extracellular space] + H+ [extracellular space] ⇌ H+ [cytosol] + L-Aspartate [cytosol]
   Genes: Psychrobacter_glaciei_S2_bc02__testmultiplegenomes.RAST.CDS.333 or Psychrobacter_glaciei_S2_bc02__testmultiplegenomes.RAST.CDS.1507

5. sulfate transporting ATPase, EC 3.6.3.25
   ATP [cytosol] + H2O [cytosol] + Sulfate [extracellular space] → H+ [cytosol] + ADP [cytosol] + Phosphate [cytosol] + Sulfate [cytosol]
   Genes: Psychrobacter_glaciei_S2_bc02__testmultiplegenomes.RAST.CDS.559 and (Psychrobacter_glaciei_S2_bc02__testmultiplegenomes.RAST.CDS.562 or Psychrobacter_glaciei_S2_bc02__testmultiplegenomes.RAST.CDS.563 or Psychrobacter_glaciei_S2_bc02__testmultiplegenomes.RAST.CDS.564) and Psychrobacter_glaciei_S2_bc02__testmultiplegenomes.RAST.CDS.560 and Psychrobacter_glaciei_S2_bc02__testmultiplegenomes.RAST.CDS.558

6. sulfate transport in via proton symport, EC 2.A.53.-.-
   H+ [extracellular space] + Sulfate [extracellular space] ⇌ H+ [cytosol] + Sulfate [cytosol]
   Genes: Psychrobacter_glaciei_S2_bc02__testmultiplegenomes.RAST.CDS.1786 or Psychrobacter_glaciei_S2_bc02__testmultiplegenomes.RAST.CDS.1447 or Psychrobacter_glaciei_S2_bc02__testmultiplegenomes.RAST.CDS.1787

7. Urea ABC transport
   ATP [cytosol] + H2O [cytosol] + Urea [extracellular space] → H+ [cytosol] + ADP [cytosol] + Phosphate [cytosol] + Urea [cytosol]
   Genes: Psychrobacter_glaciei_S2_bc02__testmultiplegenomes.RAST.CDS.317 or (Psychrobacter_glaciei_S2_bc02__testmultiplegenomes.RAST.CDS.321 or Psychrobacter_glaciei_S2_bc02__testmultiplegenomes.RAST.CDS.320) or (Psychrobacter_glaciei_S2_bc02__testmultiplegenomes.RAST.CDS.316 or Psychrobacter_glaciei_S2_bc02__testmultiplegenomes.RAST.CDS.315) or Psychrobacter_glaciei_S2_bc02__testmultiplegenomes.RAST.CDS.314 or (Psychrobacter_glaciei_S2_bc02__testmultiplegenomes.RAST.CDS.318 or Psychrobacter_glaciei_S2_bc02__testmultiplegenomes.RAST.CDS.319)

8. nonpolar amino acid transporting ATPase, EC 3.6.3.22
   ATP [cytosol] + H2O [cytosol] + L-Leucine [extracellular space] → H+ [cytosol] + ADP [cytosol] + Phosphate [cytosol] + L-Leucine [cytosol]
   Genes: (Psychrobacter_glaciei_S2_bc02__testmultiplegenomes.RAST.CDS.2288 or Psychrobacter_glaciei_S2_bc02__testmultiplegenomes.RAST.CDS.2287) or Psychrobacter_glaciei_S2_bc02__testmultiplegenomes.RAST.CDS.2283 or Psychrobacter_glaciei_S2_bc02__testmultiplegenomes.RAST.CDS.2284 or Psychrobacter_glaciei_S2_bc02__testmultiplegenomes.RAST.CDS.2282 or Psychrobacter_glaciei_S2_bc02__testmultiplegenomes.RAST.CDS.2285

9. TRANS RXNBWI 115637cemaizeexpLEU
   H+ [extracellular space] + L-Leucine [extracellular space] ⇌ H+ [cytosol] + L-Leucine [cytosol]
   Genes: unknown gene

10. putrescine transport via ABC system, EC 3.6.3.31
   ATP [cytosol] + H2O [cytosol] + Putrescine [extracellular space] → H+ [cytosol] + ADP [cytosol] + Phosphate [cytosol] + Putrescine [cytosol]
   Genes: Psychrobacter_glaciei_S2_bc02__testmultiplegenomes.RAST.CDS.2339 or Psychrobacter_glaciei_S2_bc02__testmultiplegenomes.RAST.CDS.1560 or Psychrobacter_glaciei_S2_bc02__testmultiplegenomes.RAST.CDS.2341 or Psychrobacter_glaciei_S2_bc02__testmultiplegenomes.RAST.CDS.2340

11. Transport of putrescine extracellular
   H+ [extracellular space] + Putrescine [extracellular space] ⇌ H+ [cytosol] + Putrescine [cytosol]
   Genes: unknown gene

12. ATP phosphohydrolase polar amino acid importing, EC 3.6.3.21
   ATP [cytosol] + H2O [cytosol] + L-Histidine [extracellular space] → H+ [cytosol] + ADP [cytosol] + Phosphate [cytosol] + L-Histidine [cytosol]
   Genes: (Psychrobacter_glaciei_S2_bc02__testmultiplegenomes.RAST.CDS.2457 or Psychrobacter_glaciei_S2_bc02__testmultiplegenomes.RAST.CDS.2458) or Psychrobacter_glaciei_S2_bc02__testmultiplegenomes.RAST.CDS.722 or Psychrobacter_glaciei_S2_bc02__testmultiplegenomes.RAST.CDS.722 or Psychrobacter_glaciei_S2_bc02__testmultiplegenomes.RAST.CDS.721

13. TRANS RXNBWI 115637cemaizeexpHIS
   H+ [extracellular space] + L-Histidine [extracellular space] ⇌ H+ [cytosol] + L-Histidine [cytosol]
   Genes: unknown gene

14. nonpolar amino acid transporting ATPase, EC 3.6.3.22
   ATP [cytosol] + H2O [cytosol] + L-Valine [extracellular space] → H+ [cytosol] + ADP [cytosol] + Phosphate [cytosol] + L-Valine [cytosol]
   Genes: Psychrobacter_glaciei_S2_bc02__testmultiplegenomes.RAST.CDS.2282 or (Psychrobacter_glaciei_S2_bc02__testmultiplegenomes.RAST.CDS.2288 or Psychrobacter_glaciei_S2_bc02__testmultiplegenomes.RAST.CDS.2287) or Psychrobacter_glaciei_S2_bc02__testmultiplegenomes.RAST.CDS.2285 or Psychrobacter_glaciei_S2_bc02__testmultiplegenomes.RAST.CDS.2283

15. TRANS RXNBWI 115637cemaizeexpVAL
   H+ [extracellular space] + L-Valine [extracellular space] ⇌ H+ [cytosol] + L-Valine [cytosol]
   Genes: unknown gene

16. nickel transport via ABC system, EC 3.6.3.24, 7.2.2.i
   ATP [cytosol] + H2O [cytosol] + Nickel [extracellular space] → H+ [cytosol] + ADP [cytosol] + Phosphate [cytosol] + Nickel [cytosol]
   Genes: Psychrobacter_glaciei_S2_bc02__testmultiplegenomes.RAST.CDS.625

17. thiosulfate transport via ABC system, EC 3.6.3.25, 7.3.2.d
   ATP [cytosol] + H2O [cytosol] + Thiosulfate [extracellular space] → H+ [cytosol] + ADP [cytosol] + Phosphate [cytosol] + Thiosulfate [cytosol]
   Genes: Psychrobacter_glaciei_S2_bc02__testmultiplegenomes.RAST.CDS.558 or (Psychrobacter_glaciei_S2_bc02__testmultiplegenomes.RAST.CDS.563 or Psychrobacter_glaciei_S2_bc02__testmultiplegenomes.RAST.CDS.564 or Psychrobacter_glaciei_S2_bc02__testmultiplegenomes.RAST.CDS.562)

18. nonpolar amino acid transporting ATPase, EC 3.6.3.22
   ATP [cytosol] + H2O [cytosol] + L-Isoleucine [extracellular space] → H+ [cytosol] + ADP [cytosol] + Phosphate [cytosol] + L-Isoleucine [cytosol]
   Genes: Psychrobacter_glaciei_S2_bc02__testmultiplegenomes.RAST.CDS.2282 or (Psychrobacter_glaciei_S2_bc02__testmultiplegenomes.RAST.CDS.2287 or Psychrobacter_glaciei_S2_bc02__testmultiplegenomes.RAST.CDS.2288) or Psychrobacter_glaciei_S2_bc02__testmultiplegenomes.RAST.CDS.2285 or Psychrobacter_glaciei_S2_bc02__testmultiplegenomes.RAST.CDS.2283

19. TRANS RXNBWI 115637cemaizeexpILE
   H+ [extracellular space] + L-Isoleucine [extracellular space] ⇌ H+ [cytosol] + L-Isoleucine [cytosol]
   Genes: unknown gene

20. D methionine transport via ABC system, EC 7.4.2.j
   ATP [cytosol] + H2O [cytosol] + D-Methionine [extracellular space] → H+ [cytosol] + ADP [cytosol] + Phosphate [cytosol] + D-Methionine [cytosol]
   Genes: Psychrobacter_glaciei_S2_bc02__testmultiplegenomes.RAST.CDS.1491 and Psychrobacter_glaciei_S2_bc02__testmultiplegenomes.RAST.CDS.1490

21. ATP phosphohydrolase ferric ion transporting, EC 3.6.3.30, 7.2.2.e
   ATP [cytosol] + H2O [cytosol] + Iron (Fe3+) [extracellular space] → H+ [cytosol] + ADP [cytosol] + Phosphate [cytosol] + Iron (Fe3+) [cytosol]
   Genes: unknown gene

22. Uracil permease, EC 2.A.40.-.-
   H+ [extracellular space] + Uracil [extracellular space] ⇌ H+ [cytosol] + Uracil [cytosol]
   Genes: Psychrobacter_glaciei_S2_bc02__testmultiplegenomes.RAST.CDS.159

23. TRANS RXN 187ce, EC 1.A.1.-.-
   Potassium [extracellular space] ⇌ Potassium [cytosol]
   Genes: Psychrobacter_glaciei_S2_bc02__testmultiplegenomes.RAST.CDS.648 or Psychrobacter_glaciei_S2_bc02__testmultiplegenomes.RAST.CDS.1897 or Psychrobacter_glaciei_S2_bc02__testmultiplegenomes.RAST.CDS.2346 or Psychrobacter_glaciei_S2_bc02__testmultiplegenomes.RAST.CDS.25 or Psychrobacter_glaciei_S2_bc02__testmultiplegenomes.RAST.CDS.26

24. ZN2t4
   H+ [extracellular space] + Potassium [extracellular space] + Zinc [cytosol] ⇌ H+ [cytosol] + Zinc [extracellular space] + Potassium [cytosol]
   Genes: Psychrobacter_glaciei_S2_bc02__testmultiplegenomes.RAST.CDS.3195 or Psychrobacter_glaciei_S2_bc02__testmultiplegenomes.RAST.CDS.3181

25. cadminum transport out via antiport
   H+ [extracellular space] + Potassium [extracellular space] + Cadmium [cytosol] ⇌ H+ [cytosol] + Cadmium [extracellular space] + Potassium [cytosol]
   Genes: Psychrobacter_glaciei_S2_bc02__testmultiplegenomes.RAST.CDS.3195 or Psychrobacter_glaciei_S2_bc02__testmultiplegenomes.RAST.CDS.3181

26. zinc transport via ABC system, EC 3.A.1.15.-, 7.2.2.s
   ATP [cytosol] + H2O [cytosol] + Zinc [extracellular space] → H+ [cytosol] + ADP [cytosol] + Phosphate [cytosol] + Zinc [cytosol]
   Genes: Psychrobacter_glaciei_S2_bc02__testmultiplegenomes.RAST.CDS.1772 or Psychrobacter_glaciei_S2_bc02__testmultiplegenomes.RAST.CDS.1775 or Psychrobacter_glaciei_S2_bc02__testmultiplegenomes.RAST.CDS.1774

27. TRANS RXNBWI 115525cemaizeexpNA plus
   2 H+ [cytosol] + Sodium [extracellular space] ⇌ 2 H+ [extracellular space] + Sodium [cytosol]
   Genes: Psychrobacter_glaciei_S2_bc02__testmultiplegenomes.RAST.CDS.3101 or Psychrobacter_glaciei_S2_bc02__testmultiplegenomes.RAST.CDS.517 or Psychrobacter_glaciei_S2_bc02__testmultiplegenomes.RAST.CDS.2107 or (Psychrobacter_glaciei_S2_bc02__testmultiplegenomes.RAST.CDS.738 and (Psychrobacter_glaciei_S2_bc02__testmultiplegenomes.RAST.CDS.877 or Psychrobacter_glaciei_S2_bc02__testmultiplegenomes.RAST.CDS.911)) or Psychrobacter_glaciei_S2_bc02__testmultiplegenomes.RAST.CDS.738 or Psychrobacter_glaciei_S2_bc02__testmultiplegenomes.RAST.CDS.1855 or Psychrobacter_glaciei_S2_bc02__testmultiplegenomes.RAST.CDS.1509 or (Psychrobacter_glaciei_S2_bc02__testmultiplegenomes.RAST.CDS.1495 or Psychrobacter_glaciei_S2_bc02__testmultiplegenomes.RAST.CDS.1496) or Psychrobacter_glaciei_S2_bc02__testmultiplegenomes.RAST.CDS.1498 or Psychrobacter_glaciei_S2_bc02__testmultiplegenomes.RAST.CDS.1494 or Psychrobacter_glaciei_S2_bc02__testmultiplegenomes.RAST.CDS.1497 or (Psychrobacter_glaciei_S2_bc02__testmultiplegenomes.RAST.CDS.1826 or Psychrobacter_glaciei_S2_bc02__testmultiplegenomes.RAST.CDS.1825) or Psychrobacter_glaciei_S2_bc02__testmultiplegenomes.RAST.CDS.2203

28. Alanine Sodium symporter
   L-Alanine [extracellular space] + Sodium [extracellular space] → L-Alanine [cytosol] + Sodium [cytosol]
   Genes: Psychrobacter_glaciei_S2_bc02__testmultiplegenomes.RAST.CDS.1452 or Psychrobacter_glaciei_S2_bc02__testmultiplegenomes.RAST.CDS.1667

29. TRANS RXNBWI 115637cemaizeexpL ALPHA ALANINE
   L-Alanine [extracellular space] + H+ [extracellular space] ⇌ H+ [cytosol] + L-Alanine [cytosol]
   Genes: Psychrobacter_glaciei_S2_bc02__testmultiplegenomes.RAST.CDS.1667 or Psychrobacter_glaciei_S2_bc02__testmultiplegenomes.RAST.CDS.1452

30. nonpolar amino acid transporting ATPase, EC 3.6.3.22
   ATP [cytosol] + H2O [cytosol] + L-Methionine [extracellular space] → H+ [cytosol] + ADP [cytosol] + Phosphate [cytosol] + L-Methionine [cytosol]
   Genes: (Psychrobacter_glaciei_S2_bc02__testmultiplegenomes.RAST.CDS.1490 and Psychrobacter_glaciei_S2_bc02__testmultiplegenomes.RAST.CDS.1491) or Psychrobacter_glaciei_S2_bc02__testmultiplegenomes.RAST.CDS.1489

31. TRANS RXNBWI 115637cemaizeexpMET
   H+ [extracellular space] + L-Methionine [extracellular space] ⇌ H+ [cytosol] + L-Methionine [cytosol]
   Genes: unknown gene

32. D glucose transport via PEP Pyr PTS
   D-Glucose [extracellular space] + Phosphoenolpyruvate [cytosol] → Pyruvate [cytosol] + D-Glucose 6-phosphate [cytosol]
   Genes: unknown gene

33. folate transport via proton simport
   Folate [extracellular space] + H+ [extracellular space] ⇌ H+ [cytosol] + Folate [cytosol]
   Genes: unknown gene

34. TRANS RXNBWI 115637cemaizeexpTHR
   H+ [extracellular space] + L-Threonine [extracellular space] ⇌ H+ [cytosol] + L-Threonine [cytosol]
   Genes: unknown gene

35. TRANS RXNBWI 115637cemaizeexpTYR, EC 2.A.3.1.-
   H+ [extracellular space] + L-Tyrosine [extracellular space] ⇌ H+ [cytosol] + L-Tyrosine [cytosol]
   Genes: unknown gene

36. TRANS RXNBWI 115637cemaizeexpARG
   L-Arginine [extracellular space] + H+ [extracellular space] ⇌ H+ [cytosol] + L-Arginine [cytosol]
   Genes: unknown gene

37. arginineornithine antiporter periplasm
   L-Arginine [extracellular space] + Ornithine [cytosol] ⇌ Ornithine [extracellular space] + L-Arginine [cytosol]
   Genes: Psychrobacter_glaciei_S2_bc02__testmultiplegenomes.RAST.CDS.325 or Psychrobacter_glaciei_S2_bc02__testmultiplegenomes.RAST.CDS.2191

38. ornithine transport via ABC system, EC 3.6.3.21
   ATP [cytosol] + H2O [cytosol] + Ornithine [extracellular space] → H+ [cytosol] + ADP [cytosol] + Phosphate [cytosol] + Ornithine [cytosol]
   Genes: Psychrobacter_glaciei_S2_bc02__testmultiplegenomes.RAST.CDS.2457 or Psychrobacter_glaciei_S2_bc02__testmultiplegenomes.RAST.CDS.2458

39. TRANS RXNBWI 115637cemaizeexpPHE, EC 2.A.3.1.-
   H+ [extracellular space] + L-Phenylalanine [extracellular space] ⇌ H+ [cytosol] + L-Phenylalanine [cytosol]
   Genes: unknown gene

40. TRANS RXNBWI 115637cemaizeexpSER, EC 2.A.42.-.-
   H+ [extracellular space] + L-Serine [extracellular space] ⇌ H+ [cytosol] + L-Serine [cytosol]
   Genes: unknown gene

41. Pantothenate reversible transport via proton symport
   H+ [extracellular space] + pnto_R [extracellular space] ⇌ H+ [cytosol] + pnto_R [cytosol]
   Genes: unknown gene

42. Nicotinate transport Plasma membrane
   Nicotinate [extracellular space] ⇌ Nicotinate [cytosol]
   Genes: unknown gene

43. Inorganic phosphate transporter, EC 2.A.20.-.-
   H+ [cytosol] + Phosphate [cytosol] → H+ [extracellular space] + Phosphate [extracellular space]
   Genes: Psychrobacter_glaciei_S2_bc02__testmultiplegenomes.RAST.CDS.2984

44. TRANS RXNBWI 115401cemaizeexpOH
   H2O [extracellular space] ⇌ H2O [cytosol]
   Genes: unknown gene

45. TRANS RXN 173ce
   Ammonium [extracellular space] ⇌ Ammonium [cytosol]
   Genes: Psychrobacter_glaciei_S2_bc02__testmultiplegenomes.RAST.CDS.1790 or Psychrobacter_glaciei_S2_bc02__testmultiplegenomes.RAST.CDS.2505

46. CO2 transporter via diffusion
   CO2 [extracellular space] ⇌ CO2 [cytosol]
   Genes: unknown gene

47. TRANS RXNAVI 26568ce
   O2 [extracellular space] → O2 [cytosol]
   Genes: unknown gene

48. acetoacetate transport via proton symport
   Acetoacetate [extracellular space] + H+ [extracellular space] ⇌ H+ [cytosol] + Acetoacetate [cytosol]
   Genes: Psychrobacter_glaciei_S2_bc02__testmultiplegenomes.RAST.CDS.896

49. D alanine transport via proton symport, EC 2.A.3.1.-
   D-Alanine [extracellular space] + H+ [extracellular space] ⇌ H+ [cytosol] + D-Alanine [cytosol]
   Genes: Psychrobacter_glaciei_S2_bc02__testmultiplegenomes.RAST.CDS.1452 or Psychrobacter_glaciei_S2_bc02__testmultiplegenomes.RAST.CDS.1667

50. TRANS RXNBWI 115637cemaizeexpASN
   L-Asparagine [extracellular space] + H+ [extracellular space] ⇌ H+ [cytosol] + L-Asparagine [cytosol]
   Genes: unknown gene

51. calcium transport inout via proton antiporter, EC 2.A.19.-.-
   H+ [extracellular space] + Calcium [cytosol] ⇌ H+ [cytosol] + Calcium [extracellular space]
   Genes: Psychrobacter_glaciei_S2_bc02__testmultiplegenomes.RAST.CDS.2240

52. Cadmium translocating P type ATPase, EC 3.6.3.3, 3.6.3.46, 3.A.3.-.-
   ATP [cytosol] + H2O [cytosol] + Cadmium [cytosol] → H+ [cytosol] + ADP [cytosol] + Phosphate [cytosol] + Cadmium [extracellular space]
   Genes: Psychrobacter_glaciei_S2_bc02__testmultiplegenomes.RAST.CDS.3189 or Psychrobacter_glaciei_S2_bc02__testmultiplegenomes.RAST.CDS.2670 or Psychrobacter_glaciei_S2_bc02__testmultiplegenomes.RAST.CDS.507 or Psychrobacter_glaciei_S2_bc02__testmultiplegenomes.RAST.CDS.1206

53. oligopeptide transporting ATPase, EC 3.6.3.23, 3.A.1.5.-
   ATP [cytosol] + H2O [cytosol] + Cys Gly [extracellular space] → H+ [cytosol] + ADP [cytosol] + Phosphate [cytosol] + Cys Gly [cytosol]
   Genes: Psychrobacter_glaciei_S2_bc02__testmultiplegenomes.RAST.CDS.1171 or (Psychrobacter_glaciei_S2_bc02__testmultiplegenomes.RAST.CDS.1175 or Psychrobacter_glaciei_S2_bc02__testmultiplegenomes.RAST.CDS.1174 or Psychrobacter_glaciei_S2_bc02__testmultiplegenomes.RAST.CDS.1173) or Psychrobacter_glaciei_S2_bc02__testmultiplegenomes.RAST.CDS.1168 or Psychrobacter_glaciei_S2_bc02__testmultiplegenomes.RAST.CDS.1170 or Psychrobacter_glaciei_S2_bc02__testmultiplegenomes.RAST.CDS.1172

54. Glycine betaine transport via proton symport reversible, EC 2.A.1.6.-
   Glycine betaine [extracellular space] + H+ [extracellular space] ⇌ H+ [cytosol] + Glycine betaine [cytosol]
   Genes: (Psychrobacter_glaciei_S2_bc02__testmultiplegenomes.RAST.CDS.277 or Psychrobacter_glaciei_S2_bc02__testmultiplegenomes.RAST.CDS.278) or Psychrobacter_glaciei_S2_bc02__testmultiplegenomes.RAST.CDS.3128

55. L methionine S oxide transport via ABC system
   ATP [cytosol] + H2O [cytosol] + L-Methionine Sulfoxide [extracellular space] → H+ [cytosol] + ADP [cytosol] + Phosphate [cytosol] + L-Methionine Sulfoxide [cytosol]
   Genes: Psychrobacter_glaciei_S2_bc02__testmultiplegenomes.RAST.CDS.1490 and Psychrobacter_glaciei_S2_bc02__testmultiplegenomes.RAST.CDS.1491

56. L methionine R oxide transport via ABC system
   ATP [cytosol] + H2O [cytosol] + L-methionine-R-sulfoxide [extracellular space] → H+ [cytosol] + ADP [cytosol] + Phosphate [cytosol] + L-methionine-R-sulfoxide [cytosol]
   Genes: Psychrobacter_glaciei_S2_bc02__testmultiplegenomes.RAST.CDS.1490 and Psychrobacter_glaciei_S2_bc02__testmultiplegenomes.RAST.CDS.1491

57. manganese transport in via proton symport, EC 2.A.55.-.-
   H+ [extracellular space] + Manganese [extracellular space] → H+ [cytosol] + Manganese [cytosol]
   Genes: unknown gene

58. riboflavin transport in via proton symport
   H+ [extracellular space] + Riboflavin [extracellular space] ⇌ H+ [cytosol] + Riboflavin [cytosol]
   Genes: unknown gene

59. thymine transport inout via proton symport
   H+ [extracellular space] + Thymine [extracellular space] ⇌ H+ [cytosol] + Thymine [cytosol]
   Genes: Psychrobacter_glaciei_S2_bc02__testmultiplegenomes.RAST.CDS.159

60. TRANS RXNBWI 115637cemaizeexpTRP, EC 2.A.3.1.-
   H+ [extracellular space] + L-Tryptophan [extracellular space] ⇌ H+ [cytosol] + L-Tryptophan [cytosol]
   Genes: unknown gene

61. Butyrate transport via proton symport reversible
   Butyrate (n-C4:0) [extracellular space] + H+ [extracellular space] ⇌ H+ [cytosol] + Butyrate (n-C4:0) [cytosol]
   Genes: Psychrobacter_glaciei_S2_bc02__testmultiplegenomes.RAST.CDS.896

62. 1 2 diacylglycerol transport via flipping periplasm to cytoplasm n C18 0
   1,2-Diacyl-sn-glycerol (dioctadecanoyl, n-C18:0) [extracellular space] → 1,2-Diacyl-sn-glycerol (dioctadecanoyl, n-C18:0) [cytosol]
   Genes: unknown gene

63. D alanyl D alanine DalaDala transport via ABC system periplasm, EC 3.6.3.23
   ATP [cytosol] + H2O [cytosol] + D-Alanyl-D-alanine [extracellular space] → H+ [cytosol] + ADP [cytosol] + Phosphate [cytosol] + D-Alanyl-D-alanine [cytosol]
   Genes: Psychrobacter_glaciei_S2_bc02__testmultiplegenomes.RAST.CDS.1171 or (Psychrobacter_glaciei_S2_bc02__testmultiplegenomes.RAST.CDS.1175 or Psychrobacter_glaciei_S2_bc02__testmultiplegenomes.RAST.CDS.1174 or Psychrobacter_glaciei_S2_bc02__testmultiplegenomes.RAST.CDS.1173) or Psychrobacter_glaciei_S2_bc02__testmultiplegenomes.RAST.CDS.1168 or Psychrobacter_glaciei_S2_bc02__testmultiplegenomes.RAST.CDS.1170 or Psychrobacter_glaciei_S2_bc02__testmultiplegenomes.RAST.CDS.1172

64. ABC 5 RXNcp, EC 3.6.3.33
   ATP [cytosol] + H2O [cytosol] + Cob(I)alamin [extracellular space] → H+ [cytosol] + ADP [cytosol] + Phosphate [cytosol] + Cob(I)alamin [cytosol]
   Genes: Psychrobacter_glaciei_S2_bc02__testmultiplegenomes.RAST.CDS.649

65. TRANS RXN 99cp
   Choline [extracellular space] + H+ [extracellular space] ⇌ H+ [cytosol] + Choline [cytosol]
   Genes: (Psychrobacter_glaciei_S2_bc02__testmultiplegenomes.RAST.CDS.1154 or Psychrobacter_glaciei_S2_bc02__testmultiplegenomes.RAST.CDS.847 or Psychrobacter_glaciei_S2_bc02__testmultiplegenomes.RAST.CDS.348 or Psychrobacter_glaciei_S2_bc02__testmultiplegenomes.RAST.CDS.846 or Psychrobacter_glaciei_S2_bc02__testmultiplegenomes.RAST.CDS.1155 or Psychrobacter_glaciei_S2_bc02__testmultiplegenomes.RAST.CDS.734 or Psychrobacter_glaciei_S2_bc02__testmultiplegenomes.RAST.CDS.845) or (Psychrobacter_glaciei_S2_bc02__testmultiplegenomes.RAST.CDS.278 or Psychrobacter_glaciei_S2_bc02__testmultiplegenomes.RAST.CDS.277)

66. Chlorideproton antiport
   H+ [cytosol] + 2 Chloride [extracellular space] → H+ [extracellular space] + 2 Chloride [cytosol]
   Genes: unknown gene

67. cobalt Co plus 2 transport via diffusion extracellular to periplasm
   Co2+ [cytosol] ⇌ Co2+ [extracellular space]
   Genes: Psychrobacter_glaciei_S2_bc02__testmultiplegenomes.RAST.CDS.2870 or Psychrobacter_glaciei_S2_bc02__testmultiplegenomes.RAST.CDS.2646

68. L carnitine outward transport H plus antiport
   L-Carnitine [extracellular space] + H+ [extracellular space] ⇌ H+ [cytosol] + L-Carnitine [cytosol]
   Genes: Psychrobacter_glaciei_S2_bc02__testmultiplegenomes.RAST.CDS.278 or Psychrobacter_glaciei_S2_bc02__testmultiplegenomes.RAST.CDS.277

69. cytochrome oxidase bd menaquinol 8 2 protons periplasm
   2 H+ [cytosol] + 0.5 O2 [cytosol] + Menaquinol 8 [cytosol] → H2O [cytosol] + 2 H+ [extracellular space] + Menaquinone 8 [cytosol]
   Genes: Psychrobacter_glaciei_S2_bc02__testmultiplegenomes.RAST.CDS.1097 or Psychrobacter_glaciei_S2_bc02__testmultiplegenomes.RAST.CDS.2132 or Psychrobacter_glaciei_S2_bc02__testmultiplegenomes.RAST.CDS.1096 or Psychrobacter_glaciei_S2_bc02__testmultiplegenomes.RAST.CDS.995 or Psychrobacter_glaciei_S2_bc02__testmultiplegenomes.RAST.CDS.994

70. hydrogen transport via diffusion extracellular to periplasm
   Hydrogen [cytosol] ⇌ Hydrogen [extracellular space]
   Genes: unknown gene

71. Mercury Hg plus 2 ABC transporter periplasm
   ATP [cytosol] + H2O [cytosol] + Mercury charged 2 [cytosol] → H+ [cytosol] + ADP [cytosol] + Phosphate [cytosol] + Mercury charged 2 [extracellular space]
   Genes: Psychrobacter_glaciei_S2_bc02__testmultiplegenomes.RAST.CDS.3189 or Psychrobacter_glaciei_S2_bc02__testmultiplegenomes.RAST.CDS.2670 or Psychrobacter_glaciei_S2_bc02__testmultiplegenomes.RAST.CDS.1206 or Psychrobacter_glaciei_S2_bc02__testmultiplegenomes.RAST.CDS.507

72. hydrogenase ubiquinone 8 2 protons periplasm, EC 1.18.99.1
   2 H+ [cytosol] + Hydrogen [cytosol] + Ubiquinone-8 [cytosol] → 2 H+ [extracellular space] + Ubiquinol-8 [cytosol]
   Genes: Psychrobacter_glaciei_S2_bc02__testmultiplegenomes.RAST.CDS.1096

73. NMN permease periplasm
   NMN [extracellular space] ⇌ NMN [cytosol]
   Genes: Psychrobacter_glaciei_S2_bc02__testmultiplegenomes.RAST.CDS.1434 or Psychrobacter_glaciei_S2_bc02__testmultiplegenomes.RAST.CDS.595

74. Nitrate reductase Ubiquinol 8 periplasm, EC 1.7.99.4
   2 H+ [cytosol] + Nitrate [cytosol] + Ubiquinol-8 [cytosol] → H2O [cytosol] + 2 H+ [extracellular space] + Nitrite [cytosol] + Ubiquinone-8 [cytosol]
   Genes: Psychrobacter_glaciei_S2_bc02__testmultiplegenomes.RAST.CDS.241

75. Nitrate reductase Menaquinol 8 periplasm
   2 H+ [cytosol] + Nitrate [cytosol] + Menaquinol 8 [cytosol] → H2O [cytosol] + 2 H+ [extracellular space] + Nitrite [cytosol] + Menaquinone 8 [cytosol]
   Genes: Psychrobacter_glaciei_S2_bc02__testmultiplegenomes.RAST.CDS.241 or (Psychrobacter_glaciei_S2_bc02__testmultiplegenomes.RAST.CDS.237 or Psychrobacter_glaciei_S2_bc02__testmultiplegenomes.RAST.CDS.240)

76. NADP transhydrogenase periplasm, EC 1.6.1.1
   2 H+ [extracellular space] + Nicotinamide adenine dinucleotide - reduced [cytosol] + Nicotinamide adenine dinucleotide phosphate [cytosol] → 2 H+ [cytosol] + Nicotinamide adenine dinucleotide [cytosol] + Nicotinamide adenine dinucleotide phosphate - reduced [cytosol]
   Genes: Psychrobacter_glaciei_S2_bc02__testmultiplegenomes.RAST.CDS.2788 or (Psychrobacter_glaciei_S2_bc02__testmultiplegenomes.RAST.CDS.2789 or Psychrobacter_glaciei_S2_bc02__testmultiplegenomes.RAST.CDS.2790) or Psychrobacter_glaciei_S2_bc02__testmultiplegenomes.RAST.CDS.2787 or Psychrobacter_glaciei_S2_bc02__testmultiplegenomes.RAST.CDS.831

77. Thiamine transporter
   H+ [extracellular space] + Thiamin [extracellular space] ⇌ H+ [cytosol] + Thiamin [cytosol]
   Genes: unknown gene

78. TRANS RXNBWI 115637cemaizeexpGLN
   L-Glutamine [extracellular space] + H+ [extracellular space] ⇌ H+ [cytosol] + L-Glutamine [cytosol]
   Genes: unknown gene

79. TRANS RXNBWI 115637cemaizeexpCYS
   L-Cysteine [extracellular space] + H+ [extracellular space] ⇌ H+ [cytosol] + L-Cysteine [cytosol]
   Genes: unknown gene

80. Biotin uptake
   Biotin [extracellular space] + H+ [extracellular space] ⇌ H+ [cytosol] + Biotin [cytosol]
   Genes: unknown gene

81. S adenosylmethionine permease SAM3
   S-Adenosyl-L-methionine [extracellular space] + H+ [extracellular space] ⇌ H+ [cytosol] + S-Adenosyl-L-methionine [cytosol]
   Genes: unknown gene

82. cytochrome oxidase bo3 ubiquinol 8 25 protons
   2.5 H+ [cytosol] + 0.5 O2 [cytosol] + Ubiquinol-8 [cytosol] → H2O [cytosol] + 2.5 H+ [extracellular space] + Ubiquinone-8 [cytosol]
   Genes: (Psychrobacter_glaciei_S2_bc02__testmultiplegenomes.RAST.CDS.995 and Psychrobacter_glaciei_S2_bc02__testmultiplegenomes.RAST.CDS.994) or (Psychrobacter_glaciei_S2_bc02__testmultiplegenomes.RAST.CDS.1096 and Psychrobacter_glaciei_S2_bc02__testmultiplegenomes.RAST.CDS.1097) or Psychrobacter_glaciei_S2_bc02__testmultiplegenomes.RAST.CDS.2132

83. NADH dehydrogenase ubiquinone 8 35 protons, EC 1.6.5.3
   4.5 H+ [cytosol] + Nicotinamide adenine dinucleotide - reduced [cytosol] + Ubiquinone-8 [cytosol] → 3.5 H+ [extracellular space] + Nicotinamide adenine dinucleotide [cytosol] + Ubiquinol-8 [cytosol]
   Genes: Psychrobacter_glaciei_S2_bc02__testmultiplegenomes.RAST.CDS.2835 and Psychrobacter_glaciei_S2_bc02__testmultiplegenomes.RAST.CDS.2825 and Psychrobacter_glaciei_S2_bc02__testmultiplegenomes.RAST.CDS.2832 and Psychrobacter_glaciei_S2_bc02__testmultiplegenomes.RAST.CDS.2837 and Psychrobacter_glaciei_S2_bc02__testmultiplegenomes.RAST.CDS.2833 and Psychrobacter_glaciei_S2_bc02__testmultiplegenomes.RAST.CDS.2828 and Psychrobacter_glaciei_S2_bc02__testmultiplegenomes.RAST.CDS.2827 and Psychrobacter_glaciei_S2_bc02__testmultiplegenomes.RAST.CDS.2827 and Psychrobacter_glaciei_S2_bc02__testmultiplegenomes.RAST.CDS.2831 and Psychrobacter_glaciei_S2_bc02__testmultiplegenomes.RAST.CDS.2834 and Psychrobacter_glaciei_S2_bc02__testmultiplegenomes.RAST.CDS.2829 and Psychrobacter_glaciei_S2_bc02__testmultiplegenomes.RAST.CDS.2830 and Psychrobacter_glaciei_S2_bc02__testmultiplegenomes.RAST.CDS.2826 and Psychrobacter_glaciei_S2_bc02__testmultiplegenomes.RAST.CDS.2836

84. Tetradecanoate transport via proton symport
   H+ [extracellular space] + Tetradecanoate (n-C14:0) [extracellular space] → H+ [cytosol] + Tetradecanoate (n-C14:0) [cytosol]
   Genes: unknown gene

85. Lead Pb plus 2 ABC transporter
   ATP [cytosol] + H2O [cytosol] + Pb [cytosol] → H+ [cytosol] + ADP [cytosol] + Phosphate [cytosol] + Pb [extracellular space]
   Genes: Psychrobacter_glaciei_S2_bc02__testmultiplegenomes.RAST.CDS.3189 or Psychrobacter_glaciei_S2_bc02__testmultiplegenomes.RAST.CDS.2670 or Psychrobacter_glaciei_S2_bc02__testmultiplegenomes.RAST.CDS.1206 or Psychrobacter_glaciei_S2_bc02__testmultiplegenomes.RAST.CDS.507

86. L cystine transport via ABC system, EC 3.A.1.3.-
   ATP [cytosol] + H2O [cytosol] + L Cystine [extracellular space] ⇌ H+ [cytosol] + ADP [cytosol] + Phosphate [cytosol] + L Cystine [cytosol]
   Genes: Psychrobacter_glaciei_S2_bc02__testmultiplegenomes.RAST.CDS.1260 or Psychrobacter_glaciei_S2_bc02__testmultiplegenomes.RAST.CDS.1261 or Psychrobacter_glaciei_S2_bc02__testmultiplegenomes.RAST.CDS.1262

87. Methane Transport
   Methane [extracellular space] ⇌ Methane [cytosol]
   Genes: unknown gene

88. Methanol diffusion
   Methanol [extracellular space] ⇌ Methanol [cytosol]
   Genes: unknown gene

89. phosphate ABC transporter permease protein
   H+ [cytosol] + Diphosphate [cytosol] → H+ [extracellular space] + Diphosphate [extracellular space]
   Genes: Psychrobacter_glaciei_S2_bc02__testmultiplegenomes.RAST.CDS.2984

90. transport of r 3 hydroxybutanoate extraorganism cytosolpassive
   (R)-3-Hydroxybutanoate [extracellular space] ⇌ (R)-3-Hydroxybutanoate [cytosol]
   Genes: Psychrobacter_glaciei_S2_bc02__testmultiplegenomes.RAST.CDS.51 or Psychrobacter_glaciei_S2_bc02__testmultiplegenomes.RAST.CDS.1006

91. Pyridoxal transport
   Pyridoxal [extracellular space] ⇌ Pyridoxal [cytosol]
   Genes: unknown gene

92. phosphonate transporting ATPase, EC 3.6.3.28, 7.3.2.2
   ATP [cytosol] + H2O [cytosol] + ppn [extracellular space] → H+ [cytosol] + ADP [cytosol] + Phosphate [cytosol] + ppn [cytosol]
   Genes: Psychrobacter_glaciei_S2_bc02__testmultiplegenomes.RAST.CDS.2587

93. 2 Aminoethylphosphonate transport via ABC system
   ATP [cytosol] + H2O [cytosol] + 2 Aminoethyl phosphonate [extracellular space] → H+ [cytosol] + ADP [cytosol] + Phosphate [cytosol] + 2 Aminoethyl phosphonate [cytosol]
   Genes: Psychrobacter_glaciei_S2_bc02__testmultiplegenomes.RAST.CDS.344 or Psychrobacter_glaciei_S2_bc02__testmultiplegenomes.RAST.CDS.343 or Psychrobacter_glaciei_S2_bc02__testmultiplegenomes.RAST.CDS.345

94. ATP phosphohydrolase polar amino acid importing, EC 3.6.3.21
   ATP [cytosol] + H2O [cytosol] + L-Glutamate [extracellular space] → H+ [cytosol] + ADP [cytosol] + Phosphate [cytosol] + L-Glutamate [cytosol]
   Genes: Psychrobacter_glaciei_S2_bc02__testmultiplegenomes.RAST.CDS.2473 or Psychrobacter_glaciei_S2_bc02__testmultiplegenomes.RAST.CDS.2471 or Psychrobacter_glaciei_S2_bc02__testmultiplegenomes.RAST.CDS.2472 or (Psychrobacter_glaciei_S2_bc02__testmultiplegenomes.RAST.CDS.2469 or Psychrobacter_glaciei_S2_bc02__testmultiplegenomes.RAST.CDS.2470)

95. TRANS RXNBWI 115637cemaizeexpGLT
   H+ [cytosol] + L-Glutamate [cytosol] → L-Glutamate [extracellular space] + H+ [extracellular space]
   Genes: Psychrobacter_glaciei_S2_bc02__testmultiplegenomes.RAST.CDS.333 or Psychrobacter_glaciei_S2_bc02__testmultiplegenomes.RAST.CDS.1507

96. Na plus glutamate symport
   L-Glutamate [extracellular space] + Sodium [extracellular space] ⇌ L-Glutamate [cytosol] + Sodium [cytosol]
   Genes: Psychrobacter_glaciei_S2_bc02__testmultiplegenomes.RAST.CDS.1507 or Psychrobacter_glaciei_S2_bc02__testmultiplegenomes.RAST.CDS.2452 or Psychrobacter_glaciei_S2_bc02__testmultiplegenomes.RAST.CDS.333

97. ATP phosphohydrolase polar amino acid importing, EC 3.6.3.21
   ATP [cytosol] + H2O [cytosol] + L-Lysine [extracellular space] → H+ [cytosol] + ADP [cytosol] + Phosphate [cytosol] + L-Lysine [cytosol]
   Genes: Psychrobacter_glaciei_S2_bc02__testmultiplegenomes.RAST.CDS.2457 or Psychrobacter_glaciei_S2_bc02__testmultiplegenomes.RAST.CDS.2458

98. L lysine transport out via proton antiport reversible
   H+ [extracellular space] + L-Lysine [cytosol] ⇌ H+ [cytosol] + L-Lysine [extracellular space]
   Genes: Psychrobacter_glaciei_S2_bc02__testmultiplegenomes.RAST.CDS.1836

99. nonpolar amino acid transporting ATPase, EC 3.6.3.22
   ATP [cytosol] + H2O [cytosol] + L-Proline [extracellular space] → H+ [cytosol] + ADP [cytosol] + Phosphate [cytosol] + L-Proline [cytosol]
   Genes: Psychrobacter_glaciei_S2_bc02__testmultiplegenomes.RAST.CDS.722 or Psychrobacter_glaciei_S2_bc02__testmultiplegenomes.RAST.CDS.722 or Psychrobacter_glaciei_S2_bc02__testmultiplegenomes.RAST.CDS.721

100. Na plus Proline L symporter
   Sodium [extracellular space] + L-Proline [extracellular space] ⇌ L-Proline [cytosol] + Sodium [cytosol]
   Genes: Psychrobacter_glaciei_S2_bc02__testmultiplegenomes.RAST.CDS.986

101. TRANS RXNBWI 115637cemaizeexpPRO
   H+ [cytosol] + L-Proline [cytosol] → H+ [extracellular space] + L-Proline [extracellular space]
   Genes: Psychrobacter_glaciei_S2_bc02__testmultiplegenomes.RAST.CDS.3128

102. L proline transport via diffusion extracellular to periplasm
   L-Proline [cytosol] → L-Proline [extracellular space]
   Genes: Psychrobacter_glaciei_S2_bc02__testmultiplegenomes.RAST.CDS.3128

103. spermidine transport via ABC system, EC 3.6.3.31
   ATP [cytosol] + H2O [cytosol] + Spermidine [extracellular space] → H+ [cytosol] + ADP [cytosol] + Phosphate [cytosol] + Spermidine [cytosol]
   Genes: Psychrobacter_glaciei_S2_bc02__testmultiplegenomes.RAST.CDS.2339 or Psychrobacter_glaciei_S2_bc02__testmultiplegenomes.RAST.CDS.1560 or Psychrobacter_glaciei_S2_bc02__testmultiplegenomes.RAST.CDS.2341 or Psychrobacter_glaciei_S2_bc02__testmultiplegenomes.RAST.CDS.2340

104. spermidine transport in via proton antiport
   H+ [extracellular space] + Spermidine [cytosol] ⇌ H+ [cytosol] + Spermidine [extracellular space]
   Genes: unknown gene

105. Copper transporting ATPase, EC 3.6.3.-, 3.6.3.4, 3.A.3.-.-
   ATP [cytosol] + H2O [cytosol] + Copper [cytosol] → H+ [cytosol] + ADP [cytosol] + Phosphate [cytosol] + Copper [extracellular space]
   Genes: Psychrobacter_glaciei_S2_bc02__testmultiplegenomes.RAST.CDS.3189 or Psychrobacter_glaciei_S2_bc02__testmultiplegenomes.RAST.CDS.1206 or Psychrobacter_glaciei_S2_bc02__testmultiplegenomes.RAST.CDS.507 or Psychrobacter_glaciei_S2_bc02__testmultiplegenomes.RAST.CDS.2670 or Psychrobacter_glaciei_S2_bc02__testmultiplegenomes.RAST.CDS.3020

106. Copper transport via ABC system
   ATP [cytosol] + H2O [cytosol] + Copper [extracellular space] → H+ [cytosol] + ADP [cytosol] + Phosphate [cytosol] + Copper [cytosol]
   Genes: Psychrobacter_glaciei_S2_bc02__testmultiplegenomes.RAST.CDS.1206 or Psychrobacter_glaciei_S2_bc02__testmultiplegenomes.RAST.CDS.507 or Psychrobacter_glaciei_S2_bc02__testmultiplegenomes.RAST.CDS.3020 or Psychrobacter_glaciei_S2_bc02__testmultiplegenomes.RAST.CDS.2670 or Psychrobacter_glaciei_S2_bc02__testmultiplegenomes.RAST.CDS.3189

107. TRANS RXNBWI 115637cemaizeexpGLY, EC 2.A.3.1.-
   H+ [cytosol] + Glycine [cytosol] → Glycine [extracellular space] + H+ [extracellular space]
   Genes: unknown gene

108. glycine transport in via sodium symport periplasm
   Glycine [extracellular space] + Sodium [extracellular space] ⇌ Glycine [cytosol] + Sodium [cytosol]
   Genes: Psychrobacter_glaciei_S2_bc02__testmultiplegenomes.RAST.CDS.2451

109. TRANS RXN 141ce, EC 1.A.35.-.-
   Magnesium [cytosol] ⇌ Magnesium [extracellular space]
   Genes: Psychrobacter_glaciei_S2_bc02__testmultiplegenomes.RAST.CDS.2646 or Psychrobacter_glaciei_S2_bc02__testmultiplegenomes.RAST.CDS.2870

110. Mg2 plus importing ATPase, EC 3.6.3.2, 7.2.2.m
   ATP [cytosol] + H2O [cytosol] + Magnesium [extracellular space] → H+ [cytosol] + ADP [cytosol] + Phosphate [cytosol] + Magnesium [cytosol]
   Genes: unknown gene

111. cytochrome c reductase ubiquinol 2 protons
   Ubiquinol-8 [cytosol] + 2 cytcox [cytosol] → 2 H+ [extracellular space] + Ubiquinone-8 [cytosol] + 2 cytcr [cytosol]
   Genes: unknown gene

112. cytochrome c oxidase 2 protons translocated
   6 H+ [cytosol] + 0.5 O2 [cytosol] + cytcr [cytosol] → H2O [cytosol] + 4 H+ [extracellular space] + cytcox [cytosol]
   Genes: unknown gene

113. Nitrate reductase cytochrome c type 2 protons translocated
   3 H+ [extracellular space] + Nitrate [cytosol] + cytcr [cytosol] → H2O [cytosol] + Nitrite [cytosol] + cytcox [cytosol]
   Genes: Psychrobacter_glaciei_S2_bc02__testmultiplegenomes.RAST.CDS.236 or Psychrobacter_glaciei_S2_bc02__testmultiplegenomes.RAST.CDS.241 or (Psychrobacter_glaciei_S2_bc02__testmultiplegenomes.RAST.CDS.240 or Psychrobacter_glaciei_S2_bc02__testmultiplegenomes.RAST.CDS.237)

Subsystem: Transport